One subsystem of EMBL GEMs Solitalea canadensis DSM 3403, a genome-scale metabolic model of Solitalea canadensis DSM 3403: 18 reactions and 11 genes.
The model file names no subsystems; reactions are grouped by the subsystem or pathway that their identifiers have in BiGG, VMH, KEGG or MetaCyc, so a group may be only a fragment of its pathway.

- S-Adenosyl-L-homocysteine + H2O <-> Adenosine + L-Homocysteine in the cytosol. Adenosylhomocysteinase (EC 3.3.1.1), encoded by WP_014682650.1.
- L-Homocysteine + L-Serine -> L-Cystathionine + H2O in the cytosol. Cystathionine beta synthase (EC 4.2.1.22), encoded by WP_014679485.1.
- L-Cystathionine + H2O -> 2-Oxobutanoate + L-Cysteine + Ammonium in the cytosol. Cystathionine g lyase (EC 4.4.1.1), encoded by WP_014680262.1.
- L-Cysteine + O Acetyl L homoserine -> Acetate + L-Cystathionine + H+ in the cytosol. Metb1 (EC 2.5.1.48), encoded by WP_014680262.1.
- L-Cysteine + O-Succinyl-L-homoserine -> L-Cystathionine + H+ + Succinate in the cytosol. O-succinylhomoserine lyase (L-cysteine) (EC 2.5.1.48), encoded by WP_014680262.1 or (WP_014680153.1 and WP_014680554.1).
- 5-Methyltetrahydrofolate + L-Homocysteine -> H+ + L-Methionine + 5,6,7,8-Tetrahydrofolate in the cytosol. Methionine synthase (EC 2.1.1.13), encoded by WP_014681444.1.
- ATP + H2O + L-Methionine -> S-Adenosyl-L-methionine + Phosphate + Diphosphate in the cytosol. Methionine adenosyltransferase (EC 2.5.1.6), encoded by WP_014681975.1.
- H2O + L-Methionine -> 2-Oxobutanoate + Ammonium + Methanethiol in the cytosol. Methionine g lyase (EC 4.4.1.11), encoded by WP_014680554.1.
- Hydrogen peroxide + L-Methionine -> H2O + L-Methionine Sulfoxide in the cytosol. Methionine oxidation (spontaneous), spontaneous (no gene).
- L-Methionine Sulfoxide + Reduced thioredoxin -> H2O + L-Methionine + Oxidized thioredoxin in the cytosol. L-methionine-S-oxide reductase (EC 1.8.4.14), encoded by WP_014679715.1.
- Hydrogen peroxide + L-Methionine -> H2O + L-methionine-R-sulfoxide in the cytosol. Methionine oxidation 2 (spontaneous), spontaneous (no gene).
- L-methionine-R-sulfoxide + Reduced thioredoxin -> H2O + L-Methionine + Oxidized thioredoxin in the cytosol. L-methionine-R-sulfoxide reductase (EC 1.8.4.14), encoded by WP_014681522.1.
- 5-Methyltetrahydrofolate + L-Homocysteine -> L-Methionine + 5,6,7,8-Tetrahydrofolate in the cytosol. METS (EC 2.1.1.13), encoded by WP_014681444.1.
- Acetyl-CoA + L-Homoserine <-> CoA + O Acetyl L homoserine in the cytosol. Homoserine O trans acetylase (EC 2.3.1.31), encoded by WP_014678744.1.
- Hydrogen sulfide + O Acetyl L homoserine -> Acetate + H+ + L-Homocysteine in the cytosol. O acetylhomoserine  thiol  lyase (EC 2.5.1.49), encoded by WP_014678745.1 or WP_014680262.1 or WP_014680554.1.
- L-Homoserine + Succinyl-CoA -> CoA + O-Succinyl-L-homoserine in the cytosol. Homoserine O-succinyltransferase (EC 2.3.1.46), no gene assigned.
- Hydrogen sulfide + O-Succinyl-L-homoserine -> H+ + L-Homocysteine + Succinate in the cytosol. O-succinylhomoserine lyase (H2S) (EC 2.5.1.48), encoded by WP_014680262.1.
- H2O + O-Succinyl-L-homoserine -> 2-Oxobutanoate + H+ + Ammonium + Succinate in the cytosol. O succinylhomoserine lyase  elimination   reversible (EC 4.2.99.9), encoded by WP_014680262.1 or (WP_014680153.1 and WP_014680554.1).

Subsystem: Methionine Metabolism